One subsystem of EMBL GEMs Oceanimonas smirnovii ATCC BAA 899, a genome-scale metabolic model of Oceanimonas smirnovii ATCC BAA 899: 13 reactions and 25 genes.
The model file names no subsystems; reactions are grouped by the subsystem or pathway that their identifiers have in BiGG, VMH, KEGG or MetaCyc, so a group may be only a fragment of its pathway.

- Cys-Gly + H2O -> L-Cysteine + Glycine in the cytosol. Alanyl aminopeptidase (cys-gly) (EC 3.4.13.18), encoded by WP_019934285.1 or WP_019934292.1 or WP_019934387.1 or WP_019934992.1 or WP_019935337.1.
- L-Cysteine + H2O -> Hydrogen sulfide + Ammonium + Pyruvate in the cytosol. Cysteine Desulfhydrase (EC 4.4.1.8), encoded by WP_026344839.1.
- O-Acetyl-L-serine + Hydrogen sulfide -> Acetate + L-Cysteine + H+ in the cytosol. Cysteine synthase (EC 2.5.1.65), encoded by WP_019933537.1 or WP_019934623.1 or WP_019934900.1.
- L-Cysteine -> L-Alanine + Sulfur in the cytosol. Cysteine desulfurase, encoded by WP_019934292.1.
- ATP + GTP + H2O + Sulfate -> Adenosine 5'-phosphosulfate + GDP + Phosphate + Diphosphate in the cytosol. Sulfate adenyltransferase (EC 2.7.7.4), encoded by WP_019935975.1 or (WP_019933250.1 and WP_019935426.1) or (WP_019935229.1 and WP_019935426.1).
- Adenosine 5'-phosphosulfate + ATP -> ADP + H+ + 3'-Phosphoadenylyl sulfate in the cytosol. Adenylyl-sulfate kinase (EC 2.7.1.25), no gene assigned.
- 3'-Phosphoadenylyl sulfate + Reduced thioredoxin -> 2 H+ + Adenosine 3',5'-bisphosphate + Sulfite + Oxidized thioredoxin in the cytosol. Phosphoadenylyl-sulfate reductase (thioredoxin) (EC 1.8.4.8), encoded by WP_014290643.1 or WP_019934463.1 or (WP_014290643.1 and WP_019934463.1) or (WP_019934463.1 and WP_019935107.1).
- H2O + Adenosine 3',5'-bisphosphate -> AMP + Phosphate in the cytosol. 3',5'-bisphosphate nucleotidase (EC 3.1.3.7), encoded by WP_019933249.1.
- 5 H+ + 3 NADPH + Sulfite -> 3 H2O + Hydrogen sulfide + 3 NADP+ in the cytosol. Sulfite reductase  NADPH2 (EC 1.8.1.2), encoded by WP_019935679.1 or (WP_019934465.1 and WP_040614539.1).
- Glutaredoxin (reduced) + 3'-Phosphoadenylyl sulfate -> Glutaredoxin (oxidized) + 2 H+ + Adenosine 3',5'-bisphosphate + Sulfite in the cytosol. Phosphoadenylyl-sulfate reductase (glutaredoxin) (EC 1.8.4.8), encoded by WP_019933196.1 or WP_019934267.1 or WP_019934463.1 or WP_019935761.1 or (WP_019933196.1 and WP_019934463.1) or (WP_019934267.1 and WP_019934463.1) or (WP_019934463.1 and WP_019935761.1).
- Acetyl-CoA + L-Serine <-> O-Acetyl-L-serine + CoA in the cytosol. Serine O-acetyltransferase (EC 2.3.1.30), encoded by WP_019934797.1.
- O-Acetyl-L-serine + Thiosulfate -> Acetate + S-Sulfo-L-cysteine in the cytosol. O-acetyl-L-serine sulfhydrylase (EC 2.5.1.47), encoded by WP_019933557.1 or WP_019934623.1.
- 2 Reduced glutathione + S-Sulfo-L-cysteine -> L-Cysteine + Oxidized glutathione + H+ + Sulfite in the cytosol. S-sulfo-L-cysteine sulfite lyase, no gene assigned.

Genes: WP_019934285.1, WP_019934292.1, WP_019934387.1, WP_019934992.1, WP_019935337.1, WP_019933249.1, WP_026344839.1, WP_019933537.1, WP_019934623.1, WP_019934900.1, WP_014290643.1, WP_019934463.1, WP_019935107.1, WP_019933196.1, WP_019934267.1, WP_019935761.1, WP_019935975.1, WP_019933250.1, WP_019935426.1, WP_019935229.1, WP_019934797.1, WP_019933557.1, WP_019935679.1, WP_019934465.1, WP_040614539.1

Subsystem: Cysteine Metabolism